Lipopolysaccharide biosynthesis in Halpernia humi

Class: Bacterial outer membrane biogenesis. Proteins placed by automatic annotation (unreviewed entries).

Member: 3-deoxy-8-phosphooctulonate synthase (EC 2.5.1.55). Genes: SAMN05421847_2759 (A0A1H6B757)
  D-arabinose 5-phosphate + phosphoenolpyruvate + H2O = 3-deoxy-alpha-D-manno-2-octulosonate-8-phosphate + phosphate [RHEA:14053]
